Xylan degradation in Metabacillus litoralis

Class: Glycan degradation. Proteins placed by automatic annotation (unreviewed entries).

Other members. Genes: A6K24_01280 (A0A179T7T7), FS935_18390 (A0A5C6VKD9)
